Sulfur relay system - Actinomyces israelii
KEGG pathway air04122
Organism: Actinomyces israelii (Prokaryotes > Bacteria > Actinomycetota > Actinomyces)
Genes are placed on KEGG's reference pathway by orthology. The organism may not use every step.
Class: Genetic Information Processing > Folding, sorting and degradation

Ubiquitin and ubiquitin-like proteins (Ubls) are signalling messengers that control many cellular functions, such as cell proliferation, apoptosis, and DNA repair. It is suggested that Ub-protein modification evolved from prokaryotic sulfurtransfer systems. Molybdenum cofactor (Moco) and thiamin are sulfur-containing cofactors whose biosynthesis includes a key sulfur transfer step that uses unique sulfur carrier proteins, MoaD and ThiS. Ubiquitin, MoaD, and ThiS are all structurally related proteins whose C-termini are activated through adenylation by homologous E1-like enzymes. s2T biosynthesis may share similar chemistry with Moco and thiamin synthesis. In Saccharomyces cerevisiae, Urm1 and Uba4 function as part of a ubl protein conjugation system, though they have sequence homology to bacterial sulfur-transfer enzymes and the ability to function in sulfur transfer.

## Interactions and regulation (reference wiring, genes placed by orthology)
iscS activates sseA.
NCTC12972_00258 [moaD] binds moeZ.
NCTC12972_00258 [moaD] activates moaE.
iscS activates moeZ.

## Genes
iscS (NCTC12972_01287): Cysteine desulfurase [K04487; EC 2.8.1.7]
sseA (NCTC12972_00088): 3-mercaptopyruvate sulfurtransferase [K01011; EC 2.8.1.1, 2.8.1.2]
mnmA (NCTC12972_01288): tRNA-specific 2-thiouridylase mnmA [K00566; EC 2.8.1.13]
moaE (NCTC12972_00257): Molybdopterin synthase catalytic subunit [K03635; EC 2.8.1.12]
moaA (NCTC12972_00259): Probable molybdopterin cofactor synthesis protein A [K03639; EC 4.1.99.22]
NCTC12972_00258: molybdopterin converting factor, subunit 1 [K03636]
moeZ (NCTC12972_00250): Probable adenylyltransferase/sulfurtransferase MoeZ [K21147; EC 2.7.7.80, 2.7.7.-, 2.8.1.11, 2.8.1.-]
moaC (NCTC12972_00255): Molybdenum cofactor biosynthesis protein C [K03637; EC 4.6.1.17]
